# Riboflavin metabolism - Streptococcus pasteurianus
KEGG pathway stb00740
Organism: Streptococcus pasteurianus (Prokaryotes > Bacteria > Bacilli > Streptococcus)
Genes are placed on KEGG's reference pathway by orthology. The organism may not use every step.
Class: Metabolism > Metabolism of cofactors and vitamins

Riboflavin biosynthesis, plants and bacteria, GTP => riboflavin/FMN/FAD (module M00125, complete in this genome)
1. GTP => 2,5-Diamino-6-(5-phospho-D-ribosylamino)pyrimidin-4(3H)-one. GTP + 4 H2O <=> Formate + 2,5-Diamino-6-(5-phospho-D-ribosylamino)pyrimidin-4(3H)-one + 2 Orthophosphate (R00425, EC 3.5.4.25). Catalysed by 3,4-dihydroxy 2-butanone 4-phosphate synthase / GTP cyclohydrolase II: ribA (SGPB_0569).
2. 2,5-Diamino-6-(5-phospho-D-ribosylamino)pyrimidin-4(3H)-one => 5-Amino-6-(5'-phosphoribosylamino)uracil. 2,5-Diamino-6-(5-phospho-D-ribosylamino)pyrimidin-4(3H)-one + H2O <=> 5-Amino-6-(5'-phosphoribosylamino)uracil + Ammonia (R03459, EC 3.5.4.26). Catalysed by diaminohydroxyphosphoribosylaminopyrimidine deaminase / 5-amino-6-(5-phosphoribosylamino)uracil reductase: ribD (SGPB_0567).
3. 5-Amino-6-(5'-phosphoribosylamino)uracil => 5-Amino-6-(5'-phospho-D-ribitylamino)uracil. 5-Amino-6-(5'-phospho-D-ribitylamino)uracil + NADP+ <=> 5-Amino-6-(5'-phosphoribosylamino)uracil + NADPH + H+ (R03458, EC 1.1.1.193). Catalysed by diaminohydroxyphosphoribosylaminopyrimidine deaminase / 5-amino-6-(5-phosphoribosylamino)uracil reductase: ribD.
4. 5-Amino-6-(5'-phospho-D-ribitylamino)uracil => 5-Amino-6-(1-D-ribitylamino)uracil. 5-Amino-6-(5'-phospho-D-ribitylamino)uracil + H2O <=> 5-Amino-6-(1-D-ribitylamino)uracil + Orthophosphate (R07280, EC 3.1.3.104). Catalysed by 5-amino-6-(5-phospho-D-ribitylamino)uracil phosphatase: SGPB_0304.
5. New starting compound: D-Ribulose 5-phosphate => L-3,4-Dihydroxybutan-2-one 4-phosphate. D-Ribulose 5-phosphate <=> L-3,4-Dihydroxybutan-2-one 4-phosphate + Formate (R07281, EC 4.1.99.12). Catalysed by 3,4-dihydroxy 2-butanone 4-phosphate synthase / GTP cyclohydrolase II: ribA.
6. 5-Amino-6-(1-D-ribitylamino)uracil + L-3,4-Dihydroxybutan-2-one 4-phosphate => 6,7-Dimethyl-8-(D-ribityl)lumazine. 5-Amino-6-(1-D-ribitylamino)uracil + L-3,4-Dihydroxybutan-2-one 4-phosphate <=> 6,7-Dimethyl-8-(D-ribityl)lumazine + 2 H2O + Orthophosphate (R04457, EC 2.5.1.78). Catalysed by 6,7-dimethyl-8-ribityllumazine synthase: ribH (SGPB_0570).
7. 6,7-Dimethyl-8-(D-ribityl)lumazine => Riboflavin. 2 6,7-Dimethyl-8-(D-ribityl)lumazine <=> Riboflavin + 5-Amino-6-(1-D-ribitylamino)uracil (R00066, EC 2.5.1.9). Catalysed by riboflavin synthase: ribE (SGPB_0568).
8. Riboflavin => FMN. ATP + Riboflavin <=> ADP + FMN (R00549, EC 2.7.1.26). Catalysed by riboflavin kinase / FMN adenylyltransferase: ribF (SGPB_1019).
9. FMN => FAD. ATP + FMN <=> Diphosphate + FAD (R00161, EC 2.7.7.2). Catalysed by riboflavin kinase / FMN adenylyltransferase: ribF.

Further reactions
- Dimethylallyl diphosphate => Dimethylallyl phosphate. Dimethylallyl diphosphate + H2O <=> Dimethylallyl phosphate + Orthophosphate (R12896, EC 3.6.1.-). Catalysed by ADP-ribose diphosphatase: nudF (SGPB_1536).
- Prenol => Dimethylallyl phosphate. Prenol + ATP <=> Dimethylallyl phosphate + ADP (R12897, EC 2.7.1.-). Catalysed by hydroxyethylthiazole kinase: thiM (SGPB_1037).

Modules complete in this genome
- Riboflavin biosynthesis, plants and bacteria, GTP => riboflavin/FMN/FAD (M00125)
